ecModel_batch_curated (Yeast-Species-GEMs, ec_Komagataella_pastoris_GEM): Cysteine and methionine metabolism
Organism: Komagataella pastoris
61 reactions and 31 genes.

1. 2-oxo-4-methyl-3-carboxypentanoate decarboxylation, EC 2.6.1.42
   (2S)-2-isopropyl-3-oxosuccinate + H+ -> 4-methyl-2-oxopentanoate + CO2  (cytoplasm)
   Genes: BAT2 [YJR148W]

2. leucine transaminase (reversible), EC 2.6.1.42
   4-methyl-2-oxopentanoate + L-glutamate -> 2-oxoglutarate + L-leucine  (cytoplasm)
   Genes: BAT2 [YJR148W]

3. isoleucine transaminase, EC 2.6.1.42
   2-oxoglutarate + L-isoleucine -> (S)-3-methyl-2-oxopentanoate + L-glutamate  (cytoplasm)
   Genes: BAT2 [YJR148W]

4. isoleucine transaminase (reversible), EC 2.6.1.42
   (S)-3-methyl-2-oxopentanoate + L-glutamate -> 2-oxoglutarate + L-isoleucine  (cytoplasm)
   Genes: BAT2 [YJR148W]

5. L-erythro-4-hydroxyglutamate:2-oxoglutarate aminotransferase, EC 2.6.1.1
   2-oxoglutarate + erythro-4-hydroxy-L-glutamic acid -> 4-hydroxy-2-oxoglutarate + L-glutamate  (cytoplasm)
   Genes: AAT2 [C4R862_KOMPG]

6. 2-aminoadipate transaminase, EC 2.6.1.39, 2.6.1.57, 2.6.1.7
   2-oxoadipic acid + L-glutamate -> 2-oxoglutarate + L-2-aminoadipate  (cytoplasm)
   Genes: YER152C [C4QYW2_KOMPG] or ARO8 [C4QYZ3_KOMPG] or BNA3 [C4R366_KOMPG]

7. leucine transaminase, EC 2.6.1.42
   2-oxoglutarate + L-leucine -> 4-methyl-2-oxopentanoate + L-glutamate  (cytoplasm)
   Genes: BAT2 [YJR148W]

8. gamma-glutamylcysteine synthetase, EC 6.3.2.2
   ATP + L-cysteine + L-glutamate -> ADP + H+ + L-gamma-glutamyl-L-cysteine + phosphate  (cytoplasm)
   Genes: GSH1 [C4QWC7_KOMPG]

9. glutathione synthetase (No1)
   ATP + L-gamma-glutamyl-L-cysteine + L-glycine + 5.0505e-06 prot_C4QYM5 -> ADP + glutathione + H+ + phosphate  (cytoplasm)
   Genes: GSH2 [C4QYM5_KOMPG]

10. tyrosine transaminase, EC 2.6.1.39, 2.6.1.57
   3-(4-hydroxyphenyl)pyruvate + L-glutamate -> 2-oxoglutarate + L-tyrosine  (cytoplasm)
   Genes: ARO8 [C4QYZ3_KOMPG]

11. phenylalanine transaminase, EC 2.6.1.39, 2.6.1.57
   2-oxoglutarate + L-phenylalanine -> keto-phenylpyruvate + L-glutamate  (cytoplasm)
   Genes: ARO8 [C4QYZ3_KOMPG]

12. phenylalanine transaminase (reversible), EC 2.6.1.39, 2.6.1.57
   keto-phenylpyruvate + L-glutamate -> 2-oxoglutarate + L-phenylalanine  (cytoplasm)
   Genes: ARO8 [C4QYZ3_KOMPG]

13. tryptophan transaminase, EC 2.6.1.39, 2.6.1.57
   2-oxoglutarate + L-tryptophan -> indole-3-pyruvate + L-glutamate  (cytoplasm)
   Genes: ARO8 [C4QYZ3_KOMPG]

14. valine transaminase (reversible), EC 2.6.1.42
   3-methyl-2-oxobutanoate + L-glutamate -> 2-oxoglutarate + L-valine  (cytoplasm)
   Genes: BAT2 [YJR148W]

15. valine transaminase, EC 2.6.1.42
   2-oxoglutarate + L-valine -> 3-methyl-2-oxobutanoate + L-glutamate  (cytoplasm)
   Genes: BAT2 [YJR148W]

16. aspartate transaminase (reversible) (arm)
   L-glutamate + oxaloacetate -> pmet_r_0216_REV  (cytoplasm)
   Genes: AAT2 [C4R862_KOMPG] or AAT1 [C4QWE4_KOMPG]

17. aspartate transaminase (reversible) (No1)
   4.1459e-07 prot_C4R862 + pmet_r_0216_REV -> 2-oxoglutarate + L-aspartate  (cytoplasm)
   Genes: AAT2 [C4R862_KOMPG]

18. 2-aminoadipate transaminase (reversible), EC 2.6.1.39, 2.6.1.57, 2.6.1.7
   2-oxoglutarate + L-2-aminoadipate -> 2-oxoadipic acid + L-glutamate  (cytoplasm)
   Genes: YER152C [C4QYW2_KOMPG] or ARO8 [C4QYZ3_KOMPG] or BNA3 [C4R366_KOMPG]

19. tyrosine transaminase (reversible), EC 2.6.1.39, 2.6.1.57
   2-oxoglutarate + L-tyrosine -> 3-(4-hydroxyphenyl)pyruvate + L-glutamate  (cytoplasm)
   Genes: ARO8 [C4QYZ3_KOMPG]

20. aspartate transaminase (arm)
   2-oxoglutarate + L-aspartate -> pmet_r_0216  (cytoplasm)
   Genes: AAT2 [C4R862_KOMPG] or AAT1 [C4QWE4_KOMPG]

21. aspartate transaminase (No1)
   pmet_r_0216 + 5.2411e-07 prot_C4R862 -> L-glutamate + oxaloacetate  (cytoplasm)
   Genes: AAT2 [C4R862_KOMPG]

22. aspartate transaminase (No2)
   pmet_r_0216 + 5.2411e-07 prot_C4QWE4 -> L-glutamate + oxaloacetate  (cytoplasm)
   Genes: AAT1 [C4QWE4_KOMPG]

23. aspartate kinase (No1)
   ATP + L-aspartate + 1.1338e-06 prot_C4R700 -> 4-phospho-L-aspartate + ADP  (cytoplasm)
   Genes: HOM3 [C4R700_KOMPG]

24. aspartate-semialdehyde dehydrogenase, EC 1.2.1.11
   4-phospho-L-aspartate + H+ + NADPH -> L-aspartate 4-semialdehyde + NADP(+) + phosphate  (cytoplasm)
   Genes: HOM2 [C4R4N4_KOMPG]

25. homoserine dehydrogenase (NADH) (No1)
   H+ + L-aspartate 4-semialdehyde + NADH + 1.2302e-05 prot_C4QXA7 -> L-homoserine + NAD  (cytoplasm)
   Genes: HOM6 [C4QXA7_KOMPG]

26. homoserine O-trans-acetylase, EC 2.3.1.31
   acetyl-CoA + L-homoserine -> CoA + O-acetyl-L-homoserine  (cytoplasm)
   Genes: MET2 [C4R960_KOMPG]

27. cystathionine gamma-synthase, EC 2.5.1.48
   L-cysteine + O-acetyl-L-homoserine -> acetate + H+ + L-cystathionine  (cytoplasm)
   Genes: STR2 [YJR130C]

28. cystathionine b-lyase, EC 4.4.1.8
   H2O + L-cystathionine -> ammonium + L-homocysteine + pyruvate  (cytoplasm)
   Genes: STR3 [C4R0F4_KOMPG]

29. 5-methyltetrahydropteroyltriglutamate-homocysteine S-methyltransferase, EC 2.1.1.14
   5-methyltetrahydropteroyltri-L-glutamic acid + L-homocysteine -> L-methionine + tetrahydropteroyltri-L-glutamic acid  (cytoplasm)
   Genes: MET6 [C4QZU2_KOMPG]

30. methionine adenosyltransferase (No1)
   ATP + H2O + L-methionine + 3.7037e-05 prot_C4R5U7 -> diphosphate + phosphate + S-adenosyl-L-methionine  (cytoplasm)
   Genes: SAM2 [C4R5U7_KOMPG]

31. homocysteine S-methyltransferase, EC 2.1.1.10
   L-homocysteine + S-adenosyl-L-methionine -> H+ + L-methionine + S-adenosyl-L-homocysteine  (cytoplasm)
   Genes: MHT1 [YLL062C] or SAM4 [C4R8J7_KOMPG]

32. adenosylhomocysteinase (No1)
   H2O + S-adenosyl-L-homocysteine + 3.8052e-11 prot_C4R5W2 -> adenosine + L-homocysteine  (cytoplasm)
   Genes: SAH1 [C4R5W2_KOMPG]

33. methionine synthase, EC 2.1.1.14
   5-methyltetrahydrofolate + L-homocysteine -> H+ + L-methionine + THF  (cytoplasm)
   Genes: MET6 [C4QZU2_KOMPG]

34. cystathionine beta-synthase (No1)
   L-homocysteine + L-serine + 7.1225e-06 prot_C4R2R4 -> H2O + L-cystathionine  (cytoplasm)
   Genes: CYS4 [C4R2R4_KOMPG]

35. cystathionine g-lyase, EC 4.4.1.1
   H2O + L-cystathionine -> 2-oxobutanoate + ammonium + L-cysteine  (cytoplasm)
   Genes: CYS3 [C4QYL9_KOMPG]

36. O-succinylhomoserine lyase (L-cysteine), EC 4.4.1.1
   L-cysteine + O-succinyl-L-homoserine -> H+ + L-cystathionine + succinate  (cytoplasm)
   Genes: YLL058W or YML082W [C4R1M9_KOMPG] or CYS3 [C4QYL9_KOMPG]

37. O-succinylhomoserine lyase (L-cysteine) (reversible), EC 4.4.1.1
   H+ + L-cystathionine + succinate -> L-cysteine + O-succinyl-L-homoserine  (cytoplasm)
   Genes: YLL058W or YML082W [C4R1M9_KOMPG] or CYS3 [C4QYL9_KOMPG]

38. adenosylmethionine decarboxylase (No1)
   H+ + S-adenosyl-L-methionine + 0.0001634 prot_C4QZY6 -> CO2 + S-adenosylmethioninamine  (cytoplasm)
   Genes: SPE2 [C4QZY6_KOMPG]

39. spermidine synthase, EC 2.5.1.16
   putrescine + S-adenosylmethioninamine -> 5'-S-methyl-5'-thioadenosine + H+ + spermidine  (cytoplasm)
   Genes: SPE3 [C4R1N9_KOMPG]

40. 5'-methylthioadenosine phosphorylase, EC 2.4.2.28
   5'-S-methyl-5'-thioadenosine + phosphate -> adenine + S-methyl-5-thio-alpha-D-ribose 1-phosphate  (cytoplasm)
   Genes: MEU1 [Komagataella_pastoris@Seq_2179]

41. O-acetylhomoserine (thiol)-lyase, EC 2.5.1.47, 2.5.1.49
   methanethiol + O-acetyl-L-homoserine -> acetate + H+ + L-methionine  (cytoplasm)
   Genes: MET17 [C4R7J7_KOMPG]

42. O-acetylhomoserine (thiol)-lyase, EC 2.5.1.47, 2.5.1.49
   hydrogen sulfide + O-acetyl-L-homoserine -> acetate + H+ + L-homocysteine  (cytoplasm)
   Genes: MET17 [C4R7J7_KOMPG]

43. homoserine dehydrogenase (NADP) (No1)
   H+ + L-aspartate 4-semialdehyde + NADPH + 1.2302e-05 prot_C4QXA7 -> L-homoserine + NADP(+)  (cytoplasm)
   Genes: HOM6 [C4QXA7_KOMPG]

44. aspartate transaminase (reversible) (No2)
   4.1459e-07 prot_C4QWE4 + pmet_r_0216_REV -> 2-oxoglutarate + L-aspartate  (cytoplasm)
   Genes: AAT1 [C4QWE4_KOMPG]

45. 2-oxo-4-methyl-3-carboxypentanoate decarboxylation, EC 2.6.1.42
   (2S)-2-isopropyl-3-oxosuccinate + H+ -> 4-methyl-2-oxopentanoate + CO2  (mitochondrion)
   Genes: BAT1 [C4R7A5_KOMPG]

46. leucine transaminase (reversible), EC 2.6.1.42
   4-methyl-2-oxopentanoate + L-glutamate -> 2-oxoglutarate + L-leucine  (mitochondrion)
   Genes: BAT1 [C4R7A5_KOMPG]

47. isoleucine transaminase, EC 2.6.1.42
   2-oxoglutarate + L-isoleucine -> (S)-3-methyl-2-oxopentanoate + L-glutamate  (mitochondrion)
   Genes: BAT1 [C4R7A5_KOMPG]

48. isoleucine transaminase (reversible), EC 2.6.1.42
   (S)-3-methyl-2-oxopentanoate + L-glutamate -> 2-oxoglutarate + L-isoleucine  (mitochondrion)
   Genes: BAT1 [C4R7A5_KOMPG]

49. leucine transaminase, EC 2.6.1.42
   2-oxoglutarate + L-leucine -> 4-methyl-2-oxopentanoate + L-glutamate  (mitochondrion)
   Genes: BAT1 [C4R7A5_KOMPG]

50. valine transaminase, mitochondiral (reversible), EC 2.6.1.42
   3-methyl-2-oxobutanoate + L-glutamate -> 2-oxoglutarate + L-valine  (mitochondrion)
   Genes: BAT1 [C4R7A5_KOMPG]

51. valine transaminase, mitochondiral, EC 2.6.1.42
   2-oxoglutarate + L-valine -> 3-methyl-2-oxobutanoate + L-glutamate  (mitochondrion)
   Genes: BAT1 [C4R7A5_KOMPG]

52. aspartate transaminase (No1)
   L-glutamate [mitochondrion] + oxaloacetate [mitochondrion] + 4.1459e-07 prot_C4QWE4 [cytoplasm] -> 2-oxoglutarate [mitochondrion] + L-aspartate [mitochondrion]
   Genes: AAT1 [C4QWE4_KOMPG]

53. L-erythro-4-hydroxyglutamate:2-oxoglutarate aminotransferase (No1)
   2-oxoglutarate [mitochondrion] + erythro-4-hydroxy-L-glutamic acid [mitochondrion] + 8.6266e-07 prot_C4QWE4 [cytoplasm] -> 4-hydroxy-2-oxoglutarate [mitochondrion] + L-glutamate [mitochondrion]
   Genes: AAT1 [C4QWE4_KOMPG]

54. cysteine synthase, EC 2.5.1.47, 2.5.1.49
   hydrogen sulfide + O-acetyl-L-serine -> acetate + H+ + L-cysteine  (cytoplasm)
   Genes: MET17 [C4R7J7_KOMPG]

55. 2,3-diketo-5-methylthio-1-phosphopentane degradation reaction (No1)
   5-(methylsulfanyl)-2,3-dioxopentyl phosphate + 3 H2O + 2.8044e-05 prot_C4R0M1 + 2.8044e-05 prot_C4R1T9 -> 4-methylthio-2-oxobutanoate + formate + 6 H+ + phosphate  (cytoplasm)
   Genes: UTR4 [ENOPH_KOMPG] and ADI1 [C4R0M1_KOMPG]

56. aspartate transaminase, EC 2.6.1.1
   2-oxoglutarate + L-aspartate -> L-glutamate + oxaloacetate  (peroxisome)
   Genes: AAT2 [C4R862_KOMPG]

57. tyrosine transaminase, EC 2.6.1.1
   3-(4-hydroxyphenyl)pyruvate + L-glutamate -> 2-oxoglutarate + L-tyrosine  (peroxisome)
   Genes: AAT2 [C4R862_KOMPG]

58. L-erythro-4-hydroxyglutamate:2-oxoglutarate aminotransferase, EC 2.6.1.1
   2-oxoglutarate + erythro-4-hydroxy-L-glutamic acid -> 4-hydroxy-2-oxoglutarate + L-glutamate  (peroxisome)
   Genes: AAT2 [C4R862_KOMPG]

59. aspartate transaminase (reversible), EC 2.6.1.1
   L-glutamate + oxaloacetate -> 2-oxoglutarate + L-aspartate  (peroxisome)
   Genes: AAT2 [C4R862_KOMPG]

60. malate dehydrogenase (No1)
   (S)-malate [mitochondrion] + NAD [mitochondrion] + 2.4345e-07 prot_C4R024 [cytoplasm] -> H+ [mitochondrion] + NADH [mitochondrion] + oxaloacetate [mitochondrion]
   Genes: MDH1 [C4R024_KOMPG]

61. malate dehydrogenase (reversible) (No1)
   H+ [mitochondrion] + NADH [mitochondrion] + oxaloacetate [mitochondrion] + 2.2844e-09 prot_C4R024 [cytoplasm] -> (S)-malate [mitochondrion] + NAD [mitochondrion]
   Genes: MDH1 [C4R024_KOMPG]

Genes: YER152C, ARO8, BNA3, BAT2, BAT1, MEU1, MET6, AAT2, HOM2, STR3, CYS3, STR2, MET17, GSH1, MHT1, SAM4, MET2, YLL058W, YML082W, SPE3, UTR4, ADI1, SAH1, SPE2, HOM3, AAT1, CYS4, GSH2, HOM6, MDH1, SAM2